Organism: Streptomyces mangrovisoli. Proteins placed by automatic annotation (unreviewed entries).

Sub-pathway: pyridoxal 5'-phosphate from pyridoxine 5'-phosphate
Step 1 of 1: pyridoxal 5'-phosphate synthase (EC 1.4.3.5). Genes: pdxH (WN71_000310, A0A1J4P539)
  pyridoxine 5'-phosphate + O2 = pyridoxal 5'-phosphate + H2O2 [RHEA:15149]
  pyridoxamine 5'-phosphate + O2 + H2O = pyridoxal 5'-phosphate + H2O2 + NH4(+) [RHEA:15817]

Pathway: pyridoxal 5'-phosphate salvage (cofactor metabolism) in Streptomyces mangrovisoli.
